Organism: Lactuca sativa
Source: LettuceCyc enzyme list, placed on PMN pathways by enzyme name (computationally predicted pathway/genome database)

Steps:
1. ATP + 5-phospho-α-D-ribose 1-diphosphate <=> 1-(5-phospho-β-D-ribosyl)-ATP + diphosphate (EC 2.4.2.17)
   enzyme: ATP phosphoribosyltransferase, encoded by LSAT_1_V5_GN_7_75321, LSAT_1_V5_GN_9_120721, LSAT_1_V5_GN_9_120700
2. 1-(5-phospho-β-D-ribosyl)-ATP + H2O => 1-(5-phospho-β-D-ribosyl)-AMP + diphosphate + H+ (EC 3.6.1.31)
   enzyme: phosphoribosyl-ATP pyrophosphatase, encoded by LSAT_1_V5_GN_0_27401, LSAT_1_V5_GN_9_110520, LSAT_1_V5_GN_8_21501
3. 1-(5-phospho-β-D-ribosyl)-AMP + H2O => 1-(5-phospho-β-D-ribosyl)-5-[(5-phosphoribosylamino)methylideneamino]imidazole-4-carboxamide (EC 3.5.4.19)
   enzyme: phosphoribosyl-AMP cyclohydrolase, encoded by LSAT_1_V5_GN_0_27401, LSAT_1_V5_GN_9_110520, LSAT_1_V5_GN_8_21501
4. 1-(5-phospho-β-D-ribosyl)-5-[(5-phosphoribosylamino)methylideneamino]imidazole-4-carboxamide => phosphoribulosylformimino-AICAR-phosphate (EC 5.3.1.16)
   enzyme: 1-(5-phosphoribosyl)-5-[(5-phosphoribosylamino)methylideneamino]imidazole-4-carboxamide isomerase, encoded by LSAT_1_V5_GN_8_77140
5. phosphoribulosylformimino-AICAR-phosphate + L-glutamine => H+ + L-glutamate + D-erythro-1-(imidazol-4-yl)-glycerol 3-phosphate + 5-amino-1-(5-phospho-D-ribosyl)imidazole-4-carboxamide (EC 4.3.2.10)
   enzyme: imidazole glycerol phosphate synthase, encoded by LSAT_1_V5_GN_5_3021, LSAT_1_V5_GN_0_44000, LSAT_1_V5_GN_0_720, LSAT_1_V5_GN_3_2301, LSAT_1_V5_GN_3_69341, LSAT_1_V5_GN_4_11281, LSAT_1_V5_GN_2_18401
6. D-erythro-1-(imidazol-4-yl)-glycerol 3-phosphate => 3-(imidazol-4-yl)-2-oxopropyl phosphate + H2O (EC 4.2.1.19)
   enzyme: imidazoleglycerol-phosphate dehydratase, encoded by LSAT_1_V5_GN_2_31480
7. 3-(imidazol-4-yl)-2-oxopropyl phosphate + L-glutamate <=> L-histidinol phosphate + 2-oxoglutarate (EC 2.6.1.9)
   enzyme: histidinol-phosphate aminotransferase, encoded by LSAT_1_V5_GN_9_80761
8. L-histidinol phosphate + H2O => histidinol + phosphate (EC 3.1.3.15; location: periplasm (sensu Gram-negative Bacteria), cytosol)
   enzyme: histidinol-phosphatase, encoded by LSAT_1_V5_GN_9_107961
9. histidinol + NAD+ <=> H+ + histidinal + NADH (EC 1.1.1.23)
   enzyme: histidinol dehydrogenase, encoded by LSAT_1_V5_GN_2_116541, LSAT_1_V5_GN_0_43980, LSAT_1_V5_GN_0_46200, LSAT_1_V5_GN_1_46221, LSAT_1_V5_GN_3_28400, LSAT_1_V5_GN_2_130860
10. histidinal + NAD+ + H2O => 2 H+ + L-histidine + NADH (EC 1.1.1.23)
   enzyme: histidinal dehydrogenase, encoded by LSAT_1_V5_GN_2_116541, LSAT_1_V5_GN_0_43980, LSAT_1_V5_GN_0_46200, LSAT_1_V5_GN_1_46221, LSAT_1_V5_GN_3_28400, LSAT_1_V5_GN_2_130860

Genes (23): LSAT_1_V5_GN_7_75321, LSAT_1_V5_GN_9_120721, LSAT_1_V5_GN_9_120700, LSAT_1_V5_GN_0_27401, LSAT_1_V5_GN_9_110520, LSAT_1_V5_GN_8_21501, LSAT_1_V5_GN_8_77140, LSAT_1_V5_GN_5_3021, LSAT_1_V5_GN_0_44000, LSAT_1_V5_GN_0_720, LSAT_1_V5_GN_3_2301, LSAT_1_V5_GN_3_69341, LSAT_1_V5_GN_4_11281, LSAT_1_V5_GN_2_18401, LSAT_1_V5_GN_2_31480, LSAT_1_V5_GN_9_80761, LSAT_1_V5_GN_9_107961, LSAT_1_V5_GN_2_116541, LSAT_1_V5_GN_0_43980, LSAT_1_V5_GN_0_46200, LSAT_1_V5_GN_1_46221, LSAT_1_V5_GN_3_28400, LSAT_1_V5_GN_2_130860

Pathway name: L-histidine biosynthesis

Identifier: HISTSYN-PWY
Pathway class: L-histidine Biosynthesis
Linked pathways: 5-amino-1-(5-phospho-D-ribosyl)imidazole-4-carboxamide -> Inosine-5'-phosphate Biosynthesis; 5-phospho-α-D-ribose 1-diphosphate -> PRPP biosynthesis
Evidence in the reference record: experimental

Summary (from the reference record of this pathway):
The pathway in plants is essentially the same as that operating in microorganisms. However, there are a few noteworthy differences between the plant enzymes and the microbial enzymes: 1) the second and third steps are catalyzed by a single bifunctional enzyme in plants. 2) the fifth step, conversion of phosphoribulosylformimino-AICAR-phosphate (BBM III) to D-erythro-1-(imidazol-4-yl)-glycerol 3-phosphate (IGP) and 5-amino-1-(5-phospho-D-ribosyl)imidazole-4-carboxamide (AICAR), requires two catalytic functions, including the transfer of an amide from L-glutamine, and a cyclization reaction. In prokaryotes, these two catalytic activities are encoded by two genes whose proteins form a complex. In yeast and plants, this conversion is catalyzed by a bifunctional enzyme. 3) like the yeast enzyme but unlike the E. coli enzyme, the plant imidazoleglycerol-phosphate dehydratase is a monofunctional enzyme lacking the histidinol phosphatase activity. In all organisms operating the pathway, the enzyme catalyzing the first step is feedback-inhibited by L-histidine. In plants, the entire pathway is located inside the chloroplast. Plant histidine biosynthesis has been recently reviewed in [PMID 16547652]. The overall level of histidine present in Arabidopsis plants seems to be controlled by the activity of the first enzyme in the pathway because overexpression of either AT1G58080 or AT1G09795 increases the total free histidine content measured in the rosette leaves of Arabidopsis plants. Meanwhile, overexpression of seven downstream genes in the pathway fails to increase the histidine levels [PMID 19486323].
